A KEGG organism pathway
Organism: Halobacteriovorax sp. BALOs_7 (Prokaryotes > Bacteria > Bdellovibrionota > Halobacteriovorax)
Derived from the reference map by orthology, which does not show that the pathway is active here.

[Genes]
* BALOs_2315: endonuclease III [K10773; EC 3.2.2.-, 4.2.99.18]
* BALOs_2820: uracil-DNA glycosylase [K03648; EC 3.2.2.27]
* mutY (BALOs_2814): putative A/G-specific adenine glycosylase [K03575; EC 3.2.2.31]
* mutM (BALOs_2220): putative DNA-formamidopyrimidine glycosylase [K10563; EC 3.2.2.23, 4.2.99.18]
* tag (BALOs_1050): methyladenine glycosylase [K01246; EC 3.2.2.20]
* BALOs_2018: exodeoxyribonuclease III [K01142; EC 3.1.11.2]
* nfo (BALOs_2986): xylose isomerase-like TIM barrel domain protein [K01151; EC 3.1.21.2]
* BALOs_0295: DNA-directed DNA polymerase [K02335; EC 2.7.7.7]
* recJ (BALOs_2535): single-stranded-DNA-specific exonuclease RecJ [K07462; EC 3.1.-.-]
* BALOs_3026: DNA ligase (NAD+) [K01972; EC 6.5.1.2]

This pathway is Base excision repair - Halobacteriovorax sp. BALOs_7.
KEGG pathway hax03410
Class: Genetic Information Processing > Replication and repair
